One subsystem of EMBL GEMs Wohlfahrtiimonas chitiniclastica BM Y, a genome-scale metabolic model of Wohlfahrtiimonas chitiniclastica BM Y: 146 reactions and 19 genes.
The model file names no subsystems; reactions are grouped by the subsystem or pathway that their identifiers have in BiGG, VMH, KEGG or MetaCyc, so a group may be only a fragment of its pathway.

1. 2-acyl-glycerophospho-ethanolamine acyltransferase (n-C12:0)
   2-Acyl-sn-glycero-3-phosphoethanolamine (n-C12:0) + ATP + Dodecanoate (n-C12:0) → AMP + Phosphatidylethanolamine (didodecanoyl, n-C12:0) + Diphosphate  (cytosol)
   Genes: WP_063455280.1

2. 2-acyl-glycerophospho-ethanolamine acyltransferase (n-C16:0), EC 2.3.1.40
   2-Acyl-sn-glycero-3-phosphoethanolamine (n-C16:0) + ATP + Hexadecanoate (n-C16:0) → AMP + Phosphatidylethanolamine (dihexadecanoyl, n-C16:0) + Diphosphate  (cytosol)
   Genes: WP_063455280.1

3. 2-acyl-glycerophospho-ethanolamine acyltransferase (n-C18:0), EC 2.3.1.40
   2-Acyl-sn-glycero-3-phosphoethanolamine (n-C18:0) + ATP + Octadecanoate (n-C18:0) → AMP + Phosphatidylethanolamine (dioctadecanoyl, n-C18:0) + Diphosphate  (cytosol)
   Genes: WP_063455280.1

4. 2-acyl-glycerophospho-ethanolamine acyltransferase (n-C18:1)
   2-Acyl-sn-glycero-3-phosphoethanolamine (n-C18:1) + ATP + Octadecenoate (n-C18:1) → AMP + Phosphatidylethanolamine (dioctadec-11-enoyl, n-C18:1) + Diphosphate  (cytosol)
   Genes: WP_063455280.1

5. 2-acyl-glycerophospho-glycerol acyltransferase (n-C12:0)
   2-Acyl-sn-glycero-3-phosphoglycerol (n-C12:0) + ATP + Dodecanoate (n-C12:0) → AMP + Phosphatidylglycerol (didodecanoyl, n-C12:0) + Diphosphate  (cytosol)
   Genes: WP_063455280.1

6. 2-acyl-glycerophospho-glycerol acyltransferase (n-C16:0)
   2-Acyl-sn-glycero-3-phosphoglycerol (n-C16:0) + ATP + Hexadecanoate (n-C16:0) → AMP + Phosphatidylglycerol (dihexadecanoyl, n-C16:0) + Diphosphate  (cytosol)
   Genes: WP_063455280.1

7. 2-acyl-glycerophospho-glycerol acyltransferase (n-C18:0)
   2-Acyl-sn-glycero-3-phosphoglycerol (n-C18:0) + ATP + Octadecanoate (n-C18:0) → AMP + Phosphatidylglycerol (dioctadecanoyl, n-C18:0) + Diphosphate  (cytosol)
   Genes: WP_063455280.1

8. 2-acyl-glycerophospho-glycerol acyltransferase (n-C18:1)
   2-Acyl-sn-glycero-3-phosphoglycerol (n-C18:1) + ATP + Octadecenoate (n-C18:1) → AMP + Phosphatidylglycerol (dioctadec-11-enoyl, n-C18:1) + Diphosphate  (cytosol)
   Genes: WP_063455280.1

9. Acyl-(acyl carrier protein):phosphate acyltransferase (C12:0)
   Dodecanoyl-ACP (n-C12:0ACP) + H+ + Phosphate → Acyl carrier protein + Dodecanoly-phosphate (n-C12:0)  (cytosol)
   Genes: plsX [WP_082818398_1] or (acpP [WP_018122678_1] and plsX [WP_082818398_1])

10. Acyl-phosphate:glycerol-3-phosphate acyltransferase (C12:0)
   Dodecanoly-phosphate (n-C12:0) + Glycerol 3-phosphate → 1-dodecanoyl-sn-glycerol 3-phosphate + H+ + Phosphate  (cytosol)
   Genes: plsY [WP_008315676_1]

11. 1-tetradecanoyl-sn-glycerol 3-phosphate O-acyltransferase (n-C12:0), EC 2.3.1.51
   1-dodecanoyl-sn-glycerol 3-phosphate + Dodecanoyl-ACP (n-C12:0ACP) → Acyl carrier protein + 1,2-didodecanoyl-sn-glycerol 3-phosphate  (cytosol)
   Genes: WP_063455425.1

12. CDP-diacylglycerol synthetase (n-C12:0), EC 2.7.7.41
   CTP + H+ + 1,2-didodecanoyl-sn-glycerol 3-phosphate → CDP-1,2-didodecanoylglycerol + Diphosphate  (cytosol)
   Genes: WP_008314414.1 or WP_063455697.1

13. Phosphatidylglycerol synthase (n-C12:0), EC 2.7.8.5
   CDP-1,2-didodecanoylglycerol + Glycerol 3-phosphate → CMP + H+ + Phosphatidylglycerophosphate (didodecanoyl, n-C12:0)  (cytosol)
   Genes: pgsA [WP_008315018_1]

14. Phosphatidylglycerol phosphate phosphatase (n-C14:0), EC 3.1.3.27
   H2O + Phosphatidylglycerophosphate (didodecanoyl, n-C12:0) → Phosphatidylglycerol (didodecanoyl, n-C12:0) + Phosphate  (cytosol)
   Genes: WP_063454872.1 or WP_063455498.1

15. Phosphatidylserine syntase (n-C12:0), EC 2.7.8.8
   CDP-1,2-didodecanoylglycerol + L-Serine → CMP + H+ + Phosphatidylserine (didodecanoyl, n-C12:0)  (cytosol)
   Genes: pssA [WP_008314037_1]

16. Phosphatidylserine decarboxylase (n-C12:0), EC 4.1.1.65
   H+ + Phosphatidylserine (didodecanoyl, n-C12:0) → CO2 + Phosphatidylethanolamine (didodecanoyl, n-C12:0)  (cytosol)
   Genes: asd [WP_063454909_1]

17. Phosphatidate phosphatase (n-C12:0)
   H2O + 1,2-didodecanoyl-sn-glycerol 3-phosphate → 1,2-Diacyl-sn-glycerol (didodecanoyl, n-C12:0) + Phosphate  (cytosol)
   Genes: WP_063454872.1

18. Diacylglycerol kinase (n-C12:0)
   1,2-Diacyl-sn-glycerol (didodecanoyl, n-C12:0) + ATP → ADP + H+ + 1,2-didodecanoyl-sn-glycerol 3-phosphate  (cytosol)
   Genes: WP_063455601.1

19. Acyl-(acyl carrier protein):phosphate acyltransferase (C14:0)
   H+ + Myristoyl-ACP (n-C14:0ACP) + Phosphate → Acyl carrier protein + Tetradecanoyl-phosphate (n-C14:0)  (cytosol)
   Genes: plsX [WP_082818398_1] or (acpP [WP_018122678_1] and plsX [WP_082818398_1])

20. Acyl-phosphate:glycerol-3-phosphate acyltransferase (C14:0)
   Glycerol 3-phosphate + Tetradecanoyl-phosphate (n-C14:0) → 1-tetradecanoyl-sn-glycerol 3-phosphate + H+ + Phosphate  (cytosol)
   Genes: plsY [WP_008315676_1]

21. 1-tetradecanoyl-sn-glycerol 3-phosphate O-acyltransferase (n-C14:0), EC 2.3.1.51
   1-tetradecanoyl-sn-glycerol 3-phosphate + Myristoyl-ACP (n-C14:0ACP) → Acyl carrier protein + 1,2-ditetradecanoyl-sn-glycerol 3-phosphate  (cytosol)
   Genes: WP_063455425.1

22. CDP-diacylglycerol synthetase (n-C14:0), EC 2.7.7.41
   CTP + H+ + 1,2-ditetradecanoyl-sn-glycerol 3-phosphate → CDP-1,2-ditetradecanoylglycerol + Diphosphate  (cytosol)
   Genes: WP_008314414.1 or WP_063455697.1

23. Phosphatidylglycerol synthase (n-C14:0)
   CDP-1,2-ditetradecanoylglycerol + Glycerol 3-phosphate → CMP + H+ + Phosphatidylglycerophosphate (ditetradecanoyl, n-C14:0)  (cytosol)
   Genes: pgsA [WP_008315018_1]

24. Phosphatidate phosphatase (n-C14:0)
   H2O + 1,2-ditetradecanoyl-sn-glycerol 3-phosphate → 1,2-Diacyl-sn-glycerol (ditetradecanoyl, n-C14:0) + Phosphate  (cytosol)
   Genes: WP_063454872.1

25. Diacylglycerol kinase (n-C14:0)
   1,2-Diacyl-sn-glycerol (ditetradecanoyl, n-C14:0) + ATP → ADP + H+ + 1,2-ditetradecanoyl-sn-glycerol 3-phosphate  (cytosol)
   Genes: WP_063455601.1

26. Acyl-(acyl carrier protein):phosphate acyltransferase (C14:1)
   H+ + Phosphate + Cis-tetradec-7-enoyl-[acyl-carrier protein] (n-C14:1) → Acyl carrier protein + Tetradecanoyl-phosphate (n-C14:1)  (cytosol)
   Genes: plsX [WP_082818398_1] or (acpP [WP_018122678_1] and plsX [WP_082818398_1])

27. Acyl-phosphate:glycerol-3-phosphate acyltransferase (C14:1)
   Glycerol 3-phosphate + Tetradecanoyl-phosphate (n-C14:1) → 1-tetradec-7-enoyl-sn-glycerol 3-phosphate + H+ + Phosphate  (cytosol)
   Genes: plsY [WP_008315676_1]

28. 1-tetradec-7-enoyl-sn-glycerol 3-phosphate O-acyltransferase (n-C14:1), EC 2.3.1.51
   1-tetradec-7-enoyl-sn-glycerol 3-phosphate + Cis-tetradec-7-enoyl-[acyl-carrier protein] (n-C14:1) → Acyl carrier protein + 1,2-ditetradec-7-enoyl-sn-glycerol 3-phosphate  (cytosol)
   Genes: WP_063455425.1

29. CDP-diacylglycerol synthetase (n-C14:1), EC 2.7.7.41
   CTP + H+ + 1,2-ditetradec-7-enoyl-sn-glycerol 3-phosphate → CDP-1,2-ditetradec-7-enoylglycerol + Diphosphate  (cytosol)
   Genes: WP_008314414.1 or WP_063455697.1

30. Phosphatidylglycerol synthase (n-C14:1)
   CDP-1,2-ditetradec-7-enoylglycerol + Glycerol 3-phosphate → CMP + H+ + Phosphatidylglycerophosphate (ditetradec-7-enoyl, n-C14:1)  (cytosol)
   Genes: pgsA [WP_008315018_1]

31. Phosphatidylglycerol phosphate phosphatase (n-C14:1)
   H2O + Phosphatidylglycerophosphate (ditetradec-7-enoyl, n-C14:1) → Phosphatidylglycerol (ditetradec-7-enoyl, n-C14:1) + Phosphate  (cytosol)
   Genes: WP_063454872.1 or WP_063455498.1

32. Phosphatidate phosphatase (n-C14:1)
   H2O + 1,2-ditetradec-7-enoyl-sn-glycerol 3-phosphate → 1,2-Diacyl-sn-glycerol (ditetradec-7-enoyl, n-C14:1) + Phosphate  (cytosol)
   Genes: WP_063454872.1

33. Diacylglycerol kinase (n-C14:1)
   1,2-Diacyl-sn-glycerol (ditetradec-7-enoyl, n-C14:1) + ATP → ADP + H+ + 1,2-ditetradec-7-enoyl-sn-glycerol 3-phosphate  (cytosol)
   Genes: WP_063455601.1

34. Acyl-(acyl carrier protein):phosphate acyltransferase (C16:0)
   H+ + Palmitoyl-ACP (n-C16:0ACP) + Phosphate → Acyl carrier protein + Hexadecanoyl-phosphate (n-C16:0)  (cytosol)
   Genes: plsX [WP_082818398_1] or (acpP [WP_018122678_1] and plsX [WP_082818398_1])

35. Acyl-phosphate:glycerol-3-phosphate acyltransferase (C16:0)
   Glycerol 3-phosphate + Hexadecanoyl-phosphate (n-C16:0) → 1-hexadecanoyl-sn-glycerol 3-phosphate + H+ + Phosphate  (cytosol)
   Genes: plsY [WP_008315676_1]

36. 1-hexadecanoyl-sn-glycerol 3-phosphate O-acyltransferase (n-C16:0), EC 2.3.1.51
   1-hexadecanoyl-sn-glycerol 3-phosphate + Palmitoyl-ACP (n-C16:0ACP) → Acyl carrier protein + 1,2-dihexadecanoyl-sn-glycerol 3-phosphate  (cytosol)
   Genes: WP_063455425.1 or WP_063455581.1

37. CDP-diacylglycerol synthetase (n-C16:0), EC 2.7.7.41
   CTP + H+ + 1,2-dihexadecanoyl-sn-glycerol 3-phosphate → CDP-1,2-dihexadecanoylglycerol + Diphosphate  (cytosol)
   Genes: WP_008314414.1 or WP_063455697.1

38. CDPPT160
   CDP-1,2-dihexadecanoylglycerol + Myo-Inositol → CMP + H+ + Phosphatidyl 1D myo inositol  (cytosol)

39. Phosphatidylglycerol synthase (n-C16:0), EC 2.7.8.5
   CDP-1,2-dihexadecanoylglycerol + Glycerol 3-phosphate → CMP + H+ + Phosphatidylglycerophosphate (dihexadecanoyl, n-C16:0)  (cytosol)
   Genes: pgsA [WP_008315018_1]

40. Phosphatidylglycerol phosphate phosphatase (n-C16:0), EC 3.1.3.27
   H2O + Phosphatidylglycerophosphate (dihexadecanoyl, n-C16:0) → Phosphatidylglycerol (dihexadecanoyl, n-C16:0) + Phosphate  (cytosol)
   Genes: WP_063454872.1 or WP_063455498.1

41. Phosphatidylserine syntase (n-C16:0), EC 2.7.8.8
   CDP-1,2-dihexadecanoylglycerol + L-Serine → CMP + H+ + Phosphatidylserine (dihexadecanoyl, n-C16:0)  (cytosol)
   Genes: pssA [WP_008314037_1]

42. Phosphatidylserine decarboxylase (n-C16:0), EC 4.1.1.65
   H+ + Phosphatidylserine (dihexadecanoyl, n-C16:0) → CO2 + Phosphatidylethanolamine (dihexadecanoyl, n-C16:0)  (cytosol)
   Genes: asd [WP_063454909_1]

43. Phosphatidate phosphatase (n-C16:0), EC 3.1.3.4
   H2O + 1,2-dihexadecanoyl-sn-glycerol 3-phosphate → 1,2-Diacyl-sn-glycerol (dihexadecanoyl, n-C16:0) + Phosphate  (cytosol)
   Genes: WP_063454872.1

44. Diacylglycerol kinase (n-C16:0), EC 2.7.1.107
   1,2-Diacyl-sn-glycerol (dihexadecanoyl, n-C16:0) + ATP → ADP + H+ + 1,2-dihexadecanoyl-sn-glycerol 3-phosphate  (cytosol)
   Genes: WP_063455601.1

45. Acyl-(acyl carrier protein):phosphate acyltransferase (C16:1)
   H+ + Cis-hexadec-9-enoyl-[acyl-carrier protein] (n-C16:1) + Phosphate → Acyl carrier protein + Hexadecanoyl-phosphate (n-C16:1)  (cytosol)
   Genes: plsX [WP_082818398_1] or (acpP [WP_018122678_1] and plsX [WP_082818398_1])

46. Acyl-phosphate:glycerol-3-phosphate acyltransferase (C16:1)
   Glycerol 3-phosphate + Hexadecanoyl-phosphate (n-C16:1) → 1-hexadec-9-enoyl-sn-glycerol 3-phosphate + H+ + Phosphate  (cytosol)
   Genes: plsY [WP_008315676_1]

47. 1-hexadec-7-enoyl-sn-glycerol 3-phosphate O-acyltransferase (n-C16:1), EC 2.3.1.51
   1-hexadec-9-enoyl-sn-glycerol 3-phosphate + Cis-hexadec-9-enoyl-[acyl-carrier protein] (n-C16:1) → Acyl carrier protein + 1,2-dihexadec-9-enoyl-sn-glycerol 3-phosphate  (cytosol)
   Genes: WP_063455425.1

48. CDP-diacylglycerol synthetase (n-C16:1), EC 2.7.7.41
   CTP + H+ + 1,2-dihexadec-9-enoyl-sn-glycerol 3-phosphate → CDP-1,2-dihexadec-9-enoylglycerol + Diphosphate  (cytosol)
   Genes: WP_008314414.1 or WP_063455697.1

49. Phosphatidylglycerol synthase (n-C16:1), EC 2.7.8.5
   CDP-1,2-dihexadec-9-enoylglycerol + Glycerol 3-phosphate → CMP + H+ + Phosphatidylglycerophosphate (dihexadec-9-enoyl, n-C16:1)  (cytosol)
   Genes: pgsA [WP_008315018_1]

50. Phosphatidylglycerol phosphate phosphatase (n-C16:1), EC 3.1.3.27
   H2O + Phosphatidylglycerophosphate (dihexadec-9-enoyl, n-C16:1) → Phosphatidylglycerol (dihexadec-9-enoyl, n-C16:1) + Phosphate  (cytosol)
   Genes: WP_063454872.1 or WP_063455498.1

51. Phosphatidylserine syntase (n-C16:1), EC 2.7.8.8
   CDP-1,2-dihexadec-9-enoylglycerol + L-Serine → CMP + H+ + Phosphatidylserine (dihexadec-9-enoyl, n-C16:1)  (cytosol)
   Genes: pssA [WP_008314037_1]

52. Phosphatidylserine decarboxylase (n-C16:1), EC 4.1.1.65
   H+ + Phosphatidylserine (dihexadec-9-enoyl, n-C16:1) → CO2 + Phosphatidylethanolamine (dihexadec-9enoyl, n-C16:1)  (cytosol)
   Genes: asd [WP_063454909_1]

53. Phosphatidate phosphatase (n-C16:1)
   H2O + 1,2-dihexadec-9-enoyl-sn-glycerol 3-phosphate → 1,2-Diacyl-sn-glycerol (dihexadec-9-enoyl, n-C16:1) + Phosphate  (cytosol)
   Genes: WP_063454872.1

54. Diacylglycerol kinase (n-C16:1)
   1,2-Diacyl-sn-glycerol (dihexadec-9-enoyl, n-C16:1) + ATP → ADP + H+ + 1,2-dihexadec-9-enoyl-sn-glycerol 3-phosphate  (cytosol)
   Genes: WP_063455601.1

55. Acyl-(acyl carrier protein):phosphate acyltransferase (C18:0)
   H+ + Octadecanoyl-ACP (n-C18:0ACP) + Phosphate → Acyl carrier protein + Octadecanoyl-phosphate (n-C18:0)  (cytosol)
   Genes: plsX [WP_082818398_1] or (acpP [WP_018122678_1] and plsX [WP_082818398_1])

56. Acyl-phosphate:glycerol-3-phosphate acyltransferase (C18:0)
   Glycerol 3-phosphate + Octadecanoyl-phosphate (n-C18:0) → 1-octadecanoyl-sn-glycerol 3-phosphate + H+ + Phosphate  (cytosol)
   Genes: plsY [WP_008315676_1]

57. 1-octadecanoyl-sn-glycerol 3-phosphate O-acyltransferase (n-C18:0), EC 2.3.1.51
   1-octadecanoyl-sn-glycerol 3-phosphate + Octadecanoyl-ACP (n-C18:0ACP) → Acyl carrier protein + 1,2-dioctadecanoyl-sn-glycerol 3-phosphate  (cytosol)
   Genes: WP_063455425.1

58. CDP-diacylglycerol synthetase (n-C18:0), EC 2.7.7.41
   CTP + H+ + 1,2-dioctadecanoyl-sn-glycerol 3-phosphate → CDP-1,2-dioctadecanoylglycerol + Diphosphate  (cytosol)
   Genes: WP_008314414.1 or WP_063455697.1

59. Phosphatidylglycerol synthase (n-C18:0), EC 2.7.8.5
   CDP-1,2-dioctadecanoylglycerol + Glycerol 3-phosphate → CMP + H+ + Phosphatidylglycerophosphate (dioctadecanoyl, n-C18:0)  (cytosol)
   Genes: pgsA [WP_008315018_1]

60. Phosphatidylglycerol phosphate phosphatase (n-C18:0), EC 3.1.3.27
   H2O + Phosphatidylglycerophosphate (dioctadecanoyl, n-C18:0) → Phosphatidylglycerol (dioctadecanoyl, n-C18:0) + Phosphate  (cytosol)
   Genes: WP_063454872.1 or WP_063455498.1

61. Phosphatidylserine syntase (n-C18:0), EC 2.7.8.8
   CDP-1,2-dioctadecanoylglycerol + L-Serine → CMP + H+ + Phosphatidylserine (dioctadecanoyl, n-C18:0)  (cytosol)
   Genes: pssA [WP_008314037_1]

62. Phosphatidylserine decarboxylase (n-C18:0), EC 4.1.1.65
   H+ + Phosphatidylserine (dioctadecanoyl, n-C18:0) → CO2 + Phosphatidylethanolamine (dioctadecanoyl, n-C18:0)  (cytosol)
   Genes: asd [WP_063454909_1]

63. Phosphatidate phosphatase (n-C18:0)
   H2O + 1,2-dioctadecanoyl-sn-glycerol 3-phosphate → 1,2-Diacyl-sn-glycerol (dioctadecanoyl, n-C18:0) + Phosphate  (cytosol)
   Genes: WP_063454872.1

64. Diacylglycerol kinase (n-C18:0)
   1,2-Diacyl-sn-glycerol (dioctadecanoyl, n-C18:0) + ATP → ADP + H+ + 1,2-dioctadecanoyl-sn-glycerol 3-phosphate  (cytosol)
   Genes: WP_063455601.1

65. Acyl-(acyl carrier protein):phosphate acyltransferase (C18:1)
   H+ + Cis-octadec-11-enoyl-[acyl-carrier protein] (n-C18:1) + Phosphate → Acyl carrier protein + Octadecanoyl-phosphate (n-C18:1)  (cytosol)
   Genes: plsX [WP_082818398_1] or (acpP [WP_018122678_1] and plsX [WP_082818398_1])

66. Acyl-phosphate:glycerol-3-phosphate acyltransferase (C18:1)
   Glycerol 3-phosphate + Octadecanoyl-phosphate (n-C18:1) → 1-octadec-11-enoyl-sn-glycerol 3-phosphate + H+ + Phosphate  (cytosol)
   Genes: plsY [WP_008315676_1]

67. 1-octadec-7-enoyl-sn-glycerol 3-phosphate O-acyltransferase (n-C18:1), EC 2.3.1.51
   1-octadec-11-enoyl-sn-glycerol 3-phosphate + Cis-octadec-11-enoyl-[acyl-carrier protein] (n-C18:1) → Acyl carrier protein + 1,2-dioctadec-11-enoyl-sn-glycerol 3-phosphate  (cytosol)
   Genes: WP_063455425.1

68. CDP-diacylglycerol synthetase (n-C18:1), EC 2.7.7.41
   CTP + H+ + 1,2-dioctadec-11-enoyl-sn-glycerol 3-phosphate → CDP-1,2-dioctadec-11-enoylglycerol + Diphosphate  (cytosol)
   Genes: WP_008314414.1 or WP_063455697.1

69. Phosphatidylglycerol synthase (n-C18:1), EC 2.7.8.5
   CDP-1,2-dioctadec-11-enoylglycerol + Glycerol 3-phosphate → CMP + H+ + Phosphatidylglycerophosphate (dioctadec-11-enoyl, n-C18:1)  (cytosol)
   Genes: pgsA [WP_008315018_1]

70. Phosphatidylglycerol phosphate phosphatase (n-C18:1), EC 3.1.3.27
   H2O + Phosphatidylglycerophosphate (dioctadec-11-enoyl, n-C18:1) → Phosphatidylglycerol (dioctadec-11-enoyl, n-C18:1) + Phosphate  (cytosol)
   Genes: WP_063454872.1 or WP_063455498.1

71. Phosphatidylserine syntase (n-C18:1), EC 2.7.8.8
   CDP-1,2-dioctadec-11-enoylglycerol + L-Serine → CMP + H+ + Phosphatidylserine (dioctadec-11-enoyl, n-C18:1)  (cytosol)
   Genes: pssA [WP_008314037_1]

72. Phosphatidylserine decarboxylase (n-C18:1), EC 4.1.1.65
   H+ + Phosphatidylserine (dioctadec-11-enoyl, n-C18:1) → CO2 + Phosphatidylethanolamine (dioctadec-11-enoyl, n-C18:1)  (cytosol)
   Genes: asd [WP_063454909_1]

73. Phosphatidate phosphatase (n-C18:1)
   H2O + 1,2-dioctadec-11-enoyl-sn-glycerol 3-phosphate → 1,2-Diacyl-sn-glycerol (dioctadec-11-enoyl, n-C18:1) + Phosphate  (cytosol)
   Genes: WP_063454872.1

74. Diacylglycerol kinase (n-C18:1)
   1,2-Diacyl-sn-glycerol (dioctadec-11-enoyl, n-C18:1) + ATP → ADP + H+ + 1,2-dioctadec-11-enoyl-sn-glycerol 3-phosphate  (cytosol)
   Genes: WP_063455601.1

75. Aldose reductase (acetol)
   Acetol + H+ + NADH → (R)-Propane-1,2-diol + NAD+  (cytosol)
   Genes: WP_063455655.1

76. Lysophospholipase L2 (2-acylglycerophosphotidate, n-C14:0), EC 3.1.1.5
   2-tetradecanoyl-sn-glycerol 3-phosphate + H2O → Glycerol 3-phosphate + 2 H+ + Tetradecanoate (n-C14:0)  (cytosol)

77. Glycerol-3-phosphate acyltransferase (C12:0), EC 2.3.1.15
   Dodecanoyl-ACP (n-C12:0ACP) + Glycerol 3-phosphate → 1-dodecanoyl-sn-glycerol 3-phosphate + Acyl carrier protein  (cytosol)
   Genes: plsX [WP_082818398_1]

78. Glycerol-3-phosphate acyltransferase (C14:0), EC 2.3.1.15
   Glycerol 3-phosphate + Myristoyl-ACP (n-C14:0ACP) → 1-tetradecanoyl-sn-glycerol 3-phosphate + Acyl carrier protein  (cytosol)
   Genes: plsX [WP_082818398_1]

79. Glycerol-3-phosphate acyltransferase (C16:0), EC 2.3.1.15
   Glycerol 3-phosphate + Palmitoyl-ACP (n-C16:0ACP) → 1-hexadecanoyl-sn-glycerol 3-phosphate + Acyl carrier protein  (cytosol)
   Genes: plsX [WP_082818398_1]

80. Glycerol-3-phosphate acyltransferase (C16:1), EC 2.3.1.15
   Glycerol 3-phosphate + Cis-hexadec-9-enoyl-[acyl-carrier protein] (n-C16:1) → 1-hexadec-9-enoyl-sn-glycerol 3-phosphate + Acyl carrier protein  (cytosol)
   Genes: plsX [WP_082818398_1]

81. Glycerol-3-phosphate acyltransferase (C18:0), EC 2.3.1.15
   Glycerol 3-phosphate + Octadecanoyl-ACP (n-C18:0ACP) → 1-octadecanoyl-sn-glycerol 3-phosphate + Acyl carrier protein  (cytosol)
   Genes: plsX [WP_082818398_1]

82. Glycerol-3-phosphate acyltransferase (C18:1), EC 2.3.1.15
   Glycerol 3-phosphate + Cis-octadec-11-enoyl-[acyl-carrier protein] (n-C18:1) → 1-octadec-11-enoyl-sn-glycerol 3-phosphate + Acyl carrier protein  (cytosol)
   Genes: plsX [WP_082818398_1]

83. Glycerol-3-phosphate dehydrogenase (NAD), EC 1.1.1.94
   Glycerol 3-phosphate + NAD+ ⇌ Dihydroxyacetone phosphate + H+ + NADH  (cytosol)
   Genes: WP_063455368.1 or WP_063455535.1

84. Glycerol-3-phosphate dehydrogenase (NADP), EC 1.1.1.94
   Dihydroxyacetone phosphate + H+ + NADPH → Glycerol 3-phosphate + NADP+  (cytosol)
   Genes: WP_063455535.1

85. Glycerol 3 phosphate dehydrogenase  menaquinone 7
   Glycerol 3-phosphate + Menaquinone 7 → Dihydroxyacetone phosphate + Menaquinol 7  (cytosol)
   Genes: WP_063455221.1

86. 2-acyl-glycerophospho-ethanolamine acyltransferase (n-C14:0)
   2-Acyl-sn-glycero-3-phosphoethanolamine (n-C14:0) + ATP + Tetradecanoate (n-C14:0) → AMP + Phosphatidylethanolamine (ditetradecanoyl, n-C14:0) + Diphosphate  (cytosol)
   Genes: WP_063455280.1

87. 2-acyl-glycerophospho-glycerol acyltransferase (n-C14:0)
   2-Acyl-sn-glycero-3-phosphoglycerol (n-C14:0) + ATP + Tetradecanoate (n-C14:0) → AMP + Phosphatidylglycerol (ditetradecanoyl, n-C14:0) + Diphosphate  (cytosol)
   Genes: WP_063455280.1

88. Lysophospholipase L2 (2-acylglycerophosphotidate, n-C14:1), EC 3.1.1.5
   2-tetradec-7-enoyl-sn-glycerol 3-phosphate + H2O → Glycerol 3-phosphate + 2 H+ + Tetradecenoate (n-C14:1)  (cytosol)

89. 2-acyl-glycerophospho-ethanolamine acyltransferase (n-C14:1)
   2-Acyl-sn-glycero-3-phosphoethanolamine (n-C14:1) + ATP + Tetradecenoate (n-C14:1) → AMP + Phosphatidylethanolamine (ditetradec-7-enoyl, n-C14:1) + Diphosphate  (cytosol)
   Genes: WP_063455280.1

90. 2-acyl-glycerophospho-glycerol acyltransferase (n-C14:1)
   2-Acyl-sn-glycero-3-phosphoglycerol (n-C14:1) + ATP + Tetradecenoate (n-C14:1) → AMP + Phosphatidylglycerol (ditetradec-7-enoyl, n-C14:1) + Diphosphate  (cytosol)
   Genes: WP_063455280.1

91. Lysophospholipase L2 (2-acylglycerophosphoglycerol, n-C16:1)
   2-Acyl-sn-glycero-3-phosphoglycerol (n-C16:1) + H2O → Glycerophosphoglycerol + H+ + Hexadecenoate (n-C16:1)  (cytosol)

92. Glycerophosphodiester phosphodiesterase (Glycerophosphoglycerol), EC 3.1.4.46
   Glycerophosphoglycerol + H2O → Glycerol + Glycerol 3-phosphate + H+  (cytosol)

93. 2-acyl-glycerophospho-ethanolamine acyltransferase (n-C16:1)
   2-Acyl-sn-glycero-3-phosphoethanolamine (n-C16:1) + ATP + Hexadecenoate (n-C16:1) → AMP + Phosphatidylethanolamine (dihexadec-9enoyl, n-C16:1) + Diphosphate  (cytosol)
   Genes: WP_063455280.1

94. 2-acyl-glycerophospho-glycerol acyltransferase (n-C16:1)
   2-Acyl-sn-glycero-3-phosphoglycerol (n-C16:1) + ATP + Hexadecenoate (n-C16:1) → AMP + Phosphatidylglycerol (dihexadec-9-enoyl, n-C16:1) + Diphosphate  (cytosol)
   Genes: WP_063455280.1

95. Phosphatidate phosphatase (periplasmic, n-C12:0)
   H2O + 1,2-didodecanoyl-sn-glycerol 3-phosphate → 1,2-Diacyl-sn-glycerol (didodecanoyl, n-C12:0) + Phosphate  (periplasm)
   Genes: WP_063454872.1

96. Phosphatidate phosphatase (periplasmic, n-C16:0), EC 3.1.3.4
   H2O + 1,2-dihexadecanoyl-sn-glycerol 3-phosphate → 1,2-Diacyl-sn-glycerol (dihexadecanoyl, n-C16:0) + Phosphate  (periplasm)
   Genes: WP_063454872.1

97. Phosphatidate phosphatase (periplasmic, n-C16:1)
   H2O + 1,2-dihexadec-9-enoyl-sn-glycerol 3-phosphate → 1,2-Diacyl-sn-glycerol (dihexadec-9-enoyl, n-C16:1) + Phosphate  (periplasm)
   Genes: WP_063454872.1

98. Phosphatidate phosphatase (periplasmic, n-C18:0)
   H2O + 1,2-dioctadecanoyl-sn-glycerol 3-phosphate → 1,2-Diacyl-sn-glycerol (dioctadecanoyl, n-C18:0) + Phosphate  (periplasm)
   Genes: WP_063454872.1

99. Phosphatidate phosphatase (periplasmic, n-C18:1)
   H2O + 1,2-dioctadec-11-enoyl-sn-glycerol 3-phosphate → 1,2-Diacyl-sn-glycerol (dioctadec-11-enoyl, n-C18:1) + Phosphate  (periplasm)
   Genes: WP_063454872.1

100. Phosphatidylglycerol phosphate phosphatase (periplasm, n-C14:0), EC 3.1.3.27
   H2O + Phosphatidylglycerophosphate (didodecanoyl, n-C12:0) → Phosphatidylglycerol (didodecanoyl, n-C12:0) + Phosphate  (periplasm)
   Genes: WP_063454872.1 or WP_063455498.1

101. Phospholipase A1 (phosphatidylglycerol, n-C12:0) (periplasm)
   H2O + Phosphatidylglycerol (didodecanoyl, n-C12:0) → 2-Acyl-sn-glycero-3-phosphoglycerol (n-C12:0) + Dodecanoate (n-C12:0) + H+  (periplasm)

102. Phospholipase A2 (phosphatidylglycerol, n-C12:0) (periplasm)
   H2O + Phosphatidylglycerol (didodecanoyl, n-C12:0) → 1-Acyl-sn-glycero-3-phosphoglycerol (n-C12:0) + Dodecanoate (n-C12:0) + H+  (periplasm)

103. Lysophospholipase L1 (2-acylglycerophosphoglycerol, n-C12:0) (periplasm)
   1-Acyl-sn-glycero-3-phosphoglycerol (n-C12:0) + H2O → Dodecanoate (n-C12:0) + Glycerophosphoglycerol + H+  (periplasm)
   Genes: WP_063455215.1

104. Glycerophosphodiester phosphodiesterase (Glycerophosphoglycerol), EC 3.1.4.46
   Glycerophosphoglycerol + H2O → Glycerol + Glycerol 3-phosphate + H+  (periplasm)

105. Cardiolipin synthase (periplasmic, n-C14:1)
   2 Phosphatidylglycerol (ditetradec-7-enoyl, n-C14:1) ⇌ Cardiolipin (tetratetradec-7-enoyl, n-C14:1) + Glycerol  (periplasm)

106. Cardiolipin hydrolase (periplasm, n-C14:1)
   Cardiolipin (tetratetradec-7-enoyl, n-C14:1) + H2O → H+ + 1,2-ditetradec-7-enoyl-sn-glycerol 3-phosphate + Phosphatidylglycerol (ditetradec-7-enoyl, n-C14:1)  (periplasm)

107. Phosphatidate phosphatase (periplasmic, n-C14:1)
   H2O + 1,2-ditetradec-7-enoyl-sn-glycerol 3-phosphate → 1,2-Diacyl-sn-glycerol (ditetradec-7-enoyl, n-C14:1) + Phosphate  (periplasm)
   Genes: WP_063454872.1

108. Phospholipase A1 (phosphatidate, n-C14:1) (periplasm), EC 3.1.1.32
   H2O + 1,2-ditetradec-7-enoyl-sn-glycerol 3-phosphate → 2-tetradec-7-enoyl-sn-glycerol 3-phosphate + Tetradecenoate (n-C14:1)  (periplasm)

109. Phospholipase A1 (phosphatidylglycerol, n-C14:1) (periplasm)
   H2O + Phosphatidylglycerol (ditetradec-7-enoyl, n-C14:1) → 2-Acyl-sn-glycero-3-phosphoglycerol (n-C14:1) + H+ + Tetradecenoate (n-C14:1)  (periplasm)

110. Phosphatidylglycerol phosphate phosphatase (periplasm, n-C14:0)
   H2O + Phosphatidylglycerophosphate (ditetradecanoyl, n-C14:0) → Phosphatidylglycerol (ditetradecanoyl, n-C14:0) + Phosphate  (periplasm)
   Genes: WP_063454872.1 or WP_063455498.1

111. Phospholipase A1 (phosphatidylglycerol, n-C14:0) (periplasm)
   H2O + Phosphatidylglycerol (ditetradecanoyl, n-C14:0) → 2-Acyl-sn-glycero-3-phosphoglycerol (n-C14:0) + H+ + Tetradecanoate (n-C14:0)  (periplasm)

112. Phospholipase A2 (phosphatidylglycerol, n-C14:0) (periplasm)
   H2O + Phosphatidylglycerol (ditetradecanoyl, n-C14:0) → 1-Acyl-sn-glycero-3-phosphoglycerol (n-C14:0) + H+ + Tetradecanoate (n-C14:0)  (periplasm)

113. Lysophospholipase L1 (2-acylglycerophosphoglycerol, n-C14:0) (periplasm)
   1-Acyl-sn-glycero-3-phosphoglycerol (n-C14:0) + H2O → Glycerophosphoglycerol + H+ + Tetradecanoate (n-C14:0)  (periplasm)
   Genes: WP_063455215.1

114. Phosphatidylglycerol phosphate phosphatase (periplasm, n-C14:1)
   H2O + Phosphatidylglycerophosphate (ditetradec-7-enoyl, n-C14:1) → Phosphatidylglycerol (ditetradec-7-enoyl, n-C14:1) + Phosphate  (periplasm)
   Genes: WP_063454872.1 or WP_063455498.1

115. Phosphatidylglycerol phosphate phosphatase (periplasm, n-C16:0), EC 3.1.3.27
   H2O + Phosphatidylglycerophosphate (dihexadecanoyl, n-C16:0) → Phosphatidylglycerol (dihexadecanoyl, n-C16:0) + Phosphate  (periplasm)
   Genes: WP_063454872.1 or WP_063455498.1

116. Phospholipase A1 (phosphatidylglycerol, n-C16:0) (periplasm)
   H2O + Phosphatidylglycerol (dihexadecanoyl, n-C16:0) → 2-Acyl-sn-glycero-3-phosphoglycerol (n-C16:0) + H+ + Hexadecanoate (n-C16:0)  (periplasm)

117. Phospholipase A2 (phosphatidylglycerol, n-C16:0) (periplasm)
   H2O + Phosphatidylglycerol (dihexadecanoyl, n-C16:0) → 1-Acyl-sn-glycero-3-phosphoglycerol (n-C16:0) + H+ + Hexadecanoate (n-C16:0)  (periplasm)

118. Lysophospholipase L1 (2-acylglycerophosphoglycerol, n-C16:0) (periplasm)
   1-Acyl-sn-glycero-3-phosphoglycerol (n-C16:0) + H2O → Glycerophosphoglycerol + H+ + Hexadecanoate (n-C16:0)  (periplasm)
   Genes: WP_063455215.1

119. Phosphatidylglycerol phosphate phosphatase (periplasm, n-C16:1), EC 3.1.3.27
   H2O + Phosphatidylglycerophosphate (dihexadec-9-enoyl, n-C16:1) → Phosphatidylglycerol (dihexadec-9-enoyl, n-C16:1) + Phosphate  (periplasm)
   Genes: WP_063454872.1 or WP_063455498.1

120. Phospholipase A1 (phosphatidylglycerol, n-C16:1) (periplasm)
   H2O + Phosphatidylglycerol (dihexadec-9-enoyl, n-C16:1) → 2-Acyl-sn-glycero-3-phosphoglycerol (n-C16:1) + H+ + Hexadecenoate (n-C16:1)  (periplasm)

121. Phosphatidylglycerol phosphate phosphatase (periplasm, n-C18:0), EC 3.1.3.27
   H2O + Phosphatidylglycerophosphate (dioctadecanoyl, n-C18:0) → Phosphatidylglycerol (dioctadecanoyl, n-C18:0) + Phosphate  (periplasm)
   Genes: WP_063454872.1 or WP_063455498.1

122. Phospholipase A1 (phosphatidylglycerol, n-C18:0) (periplasm)
   H2O + Phosphatidylglycerol (dioctadecanoyl, n-C18:0) → 2-Acyl-sn-glycero-3-phosphoglycerol (n-C18:0) + H+ + Octadecanoate (n-C18:0)  (periplasm)

123. Phospholipase A2 (phosphatidylglycerol, n-C18:0) (periplasm)
   H2O + Phosphatidylglycerol (dioctadecanoyl, n-C18:0) → 1-Acyl-sn-glycero-3-phosphoglycerol (n-C18:0) + H+ + Octadecanoate (n-C18:0)  (periplasm)

124. Lysophospholipase L1 (2-acylglycerophosphoglycerol, n-C18:0) (periplasm)
   1-Acyl-sn-glycero-3-phosphoglycerol (n-C18:0) + H2O → Glycerophosphoglycerol + H+ + Octadecanoate (n-C18:0)  (periplasm)
   Genes: WP_063455215.1

125. Phosphatidylglycerol phosphate phosphatase (periplasm, n-C18:1), EC 3.1.3.27
   H2O + Phosphatidylglycerophosphate (dioctadec-11-enoyl, n-C18:1) → Phosphatidylglycerol (dioctadec-11-enoyl, n-C18:1) + Phosphate  (periplasm)
   Genes: WP_063454872.1 or WP_063455498.1

126. Phospholipase A1 (phosphatidylglycerol, n-C18:1) (periplasm)
   H2O + Phosphatidylglycerol (dioctadec-11-enoyl, n-C18:1) → 2-Acyl-sn-glycero-3-phosphoglycerol (n-C18:1) + H+ + Octadecenoate (n-C18:1)  (periplasm)

127. Phospholipase A2 (phosphatidylglycerol, n-C18:1) (periplasm)
   H2O + Phosphatidylglycerol (dioctadec-11-enoyl, n-C18:1) → 1-Acyl-sn-glycero-3-phosphoglycerol (n-C18:1) + H+ + Octadecenoate (n-C18:1)  (periplasm)

128. Lysophospholipase L1 (2-acylglycerophosphoglycerol, n-C18:1) (periplasm)
   1-Acyl-sn-glycero-3-phosphoglycerol (n-C18:1) + H2O → Glycerophosphoglycerol + H+ + Octadecenoate (n-C18:1)  (periplasm)
   Genes: WP_063455215.1

129. Phospholipase A1 (phosphatidate, n-C14:0) (periplasm), EC 3.1.1.32
   H2O + 1,2-ditetradecanoyl-sn-glycerol 3-phosphate → 2-tetradecanoyl-sn-glycerol 3-phosphate + Tetradecanoate (n-C14:0)  (periplasm)

130. Phospholipase A1 (phosphatidylethanolamine, n-C12:0) (periplasm)
   H2O + Phosphatidylethanolamine (didodecanoyl, n-C12:0) → 2-Acyl-sn-glycero-3-phosphoethanolamine (n-C12:0) + Dodecanoate (n-C12:0) + H+  (periplasm)

131. Phospholipase A1 (phosphatidylethanolamine, n-C14:0) (periplasm)
   H2O + Phosphatidylethanolamine (ditetradecanoyl, n-C14:0) → 2-Acyl-sn-glycero-3-phosphoethanolamine (n-C14:0) + H+ + Tetradecanoate (n-C14:0)  (periplasm)

132. Phospholipase A1 (phosphatidylethanolamine, n-C14:1) (periplasm)
   H2O + Phosphatidylethanolamine (ditetradec-7-enoyl, n-C14:1) → 2-Acyl-sn-glycero-3-phosphoethanolamine (n-C14:1) + H+ + Tetradecenoate (n-C14:1)  (periplasm)

133. Phospholipase A1 (phosphatidylethanolamine, n-C16:0) (periplasm), EC 3.1.1.32
   H2O + Phosphatidylethanolamine (dihexadecanoyl, n-C16:0) → 2-Acyl-sn-glycero-3-phosphoethanolamine (n-C16:0) + H+ + Hexadecanoate (n-C16:0)  (periplasm)

134. Phospholipase A1 (phosphatidylethanolamine, n-C16:1) (periplasm)
   H2O + Phosphatidylethanolamine (dihexadec-9enoyl, n-C16:1) → 2-Acyl-sn-glycero-3-phosphoethanolamine (n-C16:1) + H+ + Hexadecenoate (n-C16:1)  (periplasm)

135. Phospholipase A1 (phosphatidylethanolamine, n-C18:0) (periplasm), EC 3.1.1.32
   H2O + Phosphatidylethanolamine (dioctadecanoyl, n-C18:0) → 2-Acyl-sn-glycero-3-phosphoethanolamine (n-C18:0) + H+ + Octadecanoate (n-C18:0)  (periplasm)

136. Phospholipase A1 (phosphatidylethanolamine, n-C18:1) (periplasm)
   H2O + Phosphatidylethanolamine (dioctadec-11-enoyl, n-C18:1) → 2-Acyl-sn-glycero-3-phosphoethanolamine (n-C18:1) + H+ + Octadecenoate (n-C18:1)  (periplasm)

137. Phospholipase A2 (phosphatidylethanolamine, n-C12:0) (periplasm)
   H2O + Phosphatidylethanolamine (didodecanoyl, n-C12:0) → 1-Acyl-sn-glycero-3-phosphoethanolamine (n-C12:0) + Dodecanoate (n-C12:0) + H+  (periplasm)

138. Lysophospholipase L1 (2-acylglycerophosphoethanolamine, n-C12:0) (periplasm)
   1-Acyl-sn-glycero-3-phosphoethanolamine (n-C12:0) + H2O → Dodecanoate (n-C12:0) + Sn-Glycero-3-phosphoethanolamine + H+  (periplasm)
   Genes: WP_063455215.1

139. Phospholipase A2 (phosphatidylethanolamine, n-C16:0) (periplasm)
   H2O + Phosphatidylethanolamine (dihexadecanoyl, n-C16:0) → 1-Acyl-sn-glycero-3-phosphoethanolamine (n-C16:0) + H+ + Hexadecanoate (n-C16:0)  (periplasm)

140. Lysophospholipase L1 (2-acylglycerophosphoethanolamine, n-C16:0) (periplasm)
   1-Acyl-sn-glycero-3-phosphoethanolamine (n-C16:0) + H2O → Sn-Glycero-3-phosphoethanolamine + H+ + Hexadecanoate (n-C16:0)  (periplasm)
   Genes: WP_063455215.1

141. Phospholipase A2 (phosphatidylethanolamine, n-C16:1) (periplasm)
   H2O + Phosphatidylethanolamine (dihexadec-9enoyl, n-C16:1) → 1-Acyl-sn-glycero-3-phosphoethanolamine (n-C16:1) + H+ + Hexadecenoate (n-C16:1)  (periplasm)

142. Lysophospholipase L1 (2-acylglycerophosphoethanolamine, n-C16:1) (periplasm)
   1-Acyl-sn-glycero-3-phosphoethanolamine (n-C16:1) + H2O → Sn-Glycero-3-phosphoethanolamine + H+ + Hexadecenoate (n-C16:1)  (periplasm)
   Genes: WP_063455215.1

143. Phospholipase A2 (phosphatidylethanolamine, n-C18:0) (periplasm)
   H2O + Phosphatidylethanolamine (dioctadecanoyl, n-C18:0) → 1-Acyl-sn-glycero-3-phosphoethanolamine (n-C18:0) + H+ + Octadecanoate (n-C18:0)  (periplasm)

144. Lysophospholipase L1 (2-acylglycerophosphoethanolamine, n-C18:0) (periplasm)
   1-Acyl-sn-glycero-3-phosphoethanolamine (n-C18:0) + H2O → Sn-Glycero-3-phosphoethanolamine + H+ + Octadecanoate (n-C18:0)  (periplasm)
   Genes: WP_063455215.1

145. Phospholipase A2 (phosphatidylethanolamine, n-C18:1) (periplasm)
   H2O + Phosphatidylethanolamine (dioctadec-11-enoyl, n-C18:1) → 1-Acyl-sn-glycero-3-phosphoethanolamine (n-C18:1) + H+ + Octadecenoate (n-C18:1)  (periplasm)

146. Lysophospholipase L1 (2-acylglycerophosphoethanolamine, n-C18:1) (periplasm)
   1-Acyl-sn-glycero-3-phosphoethanolamine (n-C18:1) + H2O → Sn-Glycero-3-phosphoethanolamine + H+ + Octadecenoate (n-C18:1)  (periplasm)
   Genes: WP_063455215.1

Genes: WP_063455280.1, plsX, acpP, WP_063455425.1, WP_063455581.1, WP_063455655.1, plsY, WP_063455601.1, WP_008314414.1, WP_063455697.1, WP_063455368.1, WP_063455535.1, WP_063455221.1, WP_063455215.1, WP_063454872.1, WP_063455498.1, pgsA, asd, pssA

Subsystem: Glycerophospholipid metabolism